Isoleucine, leucine, valine biosynthesis in Hippea maritima DSM 10411

Genome GCF_000194135.1 (Campylobacterota); 10 of 11 orthologous groups present.

- IlvA, Threonine deaminase (COG1171; EC 4.3.1.19): HIPMA_RS06160 (WP_013682190.1, 503 aa)
- IlvB, Acetolactate synthase large subunit (COG0028; EC 2.2.1.6): HIPMA_RS03645 (WP_013681718.1, 563 aa)
- IlvH, Acetolactate synthase small subunit (COG0440; EC 2.2.1.6): HIPMA_RS03650 (WP_013681719.1, 160 aa)
- IlvC, Ketol-acid reductoisomerase (COG0059; EC 1.1.1.86): HIPMA_RS03655 (WP_013681720.1, 340 aa)
- IlvD, Dihydroxyacid dehydratase (COG0129; EC 4.2.1.9): HIPMA_RS06040 (WP_013682167.1, 555 aa)
- LeuA, Isopropylmalate synthase (COG0119; EC 2.3.3.13): HIPMA_RS03670 (WP_013681723.1, 505 aa)
- LeuC, 3-isopropylmalate dehydratase large subunit (COG0065; EC 4.2.1.33): HIPMA_RS02325 (WP_148226551.1, 421 aa)
- LeuD, 3-isopropylmalate dehydratase small subunit (COG0066; EC 4.2.1.33): HIPMA_RS02330 (WP_013681464.1, 163 aa)
- IlvE, Branched-chain amino acid aminotransferase (COG0115; EC 2.6.1.42): HIPMA_RS08170 (WP_013682561.1, 362 aa)
- AspB, Alanine aminotransferase (COG0436; EC 2.6.1.2): HIPMA_RS05280 (WP_013682030.1, 400 aa), HIPMA_RS05555 (WP_013682081.1, 385 aa), HIPMA_RS07255 (WP_013682383.1, 420 aa), HIPMA_RS07905 (WP_013682512.1, 451 aa)
Not found in this genome: TyrB (COG1448)
